Organism: Kribbella antiqua. Proteins placed by automatic annotation (unreviewed entries).

Other members. Genes: EV646_104258 (A0A4R2IX42)

Pathway: protein glycosylation (protein modification) in Kribbella antiqua.
